Carbohydrate-active enzymes of one genome, by CAZy family (locus or protein name [GenBank protein]).
Glycoside Hydrolases (GH) in 70 proteins; GlycosylTransferases (GT) in 55 proteins; Polysaccharide Lyases (PL) in 6 proteins; Carbohydrate Esterases (CE) in 8 proteins; Auxiliary Activitys (AA) in 4 proteins; Carbohydrate-Binding Modules (CBM) in 28 proteins

GH1
  NE857_19520 [USY17529.1]
  NE857_11095 [USY22102.1]
GH2
  NE857_27445 [USY18968.1]
GH3
  NE857_10355 [USY21970.1]
  NE857_28050 [USY19083.1]
  NE857_00435 [USY20186.1]
  NE857_26900 [USY18871.1]
GH5
  NE857_12690 [USY22386.1]
  NE857_33290 [USY20045.1]
GH5+CBM2
  NE857_15070 [USY22811.1]
GH6+CBM2
  NE857_18960 [USY17424.1]
GH10
  NE857_17580 [USY23326.1]
  NE857_29395 [USY19320.1]
GH10+CBM2
  NE857_15065 [USY22810.1]
GH11
  NE857_18980 [USY17428.1]
GH13
  NE857_15840 (TreY) [USY22953.1]
  NE857_07440 (TreS) [USY21435.1]
  NE857_25300 [USY18586.1]
  NE857_19395 [USY17506.1]
  NE857_07445 [USY21436.1]
  NE857_10555 [USY22008.1]
  NE857_20935 [USY17785.1]
GH13+CBM20
  NE857_23800 [USY18317.1]
GH15
  NE857_33315 [USY23516.1]
  NE857_15275 [USY22849.1]
  NE857_12905 [USY23268.1]
  NE857_19335 [USY17494.1]
GH16
  NE857_18760 [USY17387.1]
  NE857_14150 [USY22644.1]
GH18
  NE857_10855 [USY22062.1]
GH18+CBM5
  NE857_28335 [USY19137.1]
  NE857_28340 [USY19138.1]
GH20
  NE857_10010 [USY21907.1]
GH23
  NE857_33940 [USY23536.1]
GH26
  NE857_29345 [USY19311.1]
GH31
  NE857_32395 [USY19872.1]
GH36
  NE857_04080 [USY20840.1]
GH42
  NE857_14680 [USY22741.1]
  NE857_32390 [USY19871.1]
  NE857_13565 [USY22544.1]
GH43
  NE857_14985 [USY22797.1]
GH43+CBM91
  NE857_24750 [USY18488.1]
GH51
  NE857_14980 [USY22796.1]
GH64
  NE857_03910 [USY20809.1]
GH74+CBM2
  NE857_32225 [USY19843.1]
GH77
  NE857_25675 (MalQ) [USY18653.1]
GH81
  NE857_24945 [USY18525.1]
GH89
  NE857_15415 [USY22874.1]
GH95
  NE857_32230 (fragment) [USY19844.1]
GH114
  NE857_12655 [USY22379.1]
GH178
  NE857_08205 [USY21574.1]
GH184
  NE857_15400 [USY22871.1]
  NE857_29020 [USY19254.1]
GHnc
  NE857_06700 [USY21304.1]
  NE857_29640 [USY19366.1]
  NE857_05535 (fragment) [USY21103.1]
  NE857_26165 [USY18738.1]
  NE857_06110 [USY21203.1]
GT1
  NE857_19565 [USY17538.1]
  NE857_12085 [USY22274.1]
  NE857_29330 (fragment) [USY19309.1]
GT1+GT2
  NE857_29335 (fragment) [USY19310.1]
GT2
  NE857_00400 [USY23096.1]
  NE857_28835 [USY23467.1]
  NE857_15830 [USY22951.1]
  NE857_28890 [USY19232.1]
  NE857_05470 [USY21090.1]
  NE857_20110 [USY17639.1]
  NE857_28370 [USY19143.1]
  NE857_33190 [USY20025.1]
  NE857_10800 [USY22053.1]
  NE857_10155 [USY21932.1]
  NE857_06940 (fragment) [USY21349.1]
  NE857_06935 [USY21348.1]
  NE857_10145 [USY21930.1]
  NE857_05485 [USY21093.1]
  NE857_18440 [USY17330.1]
  NE857_09480 [USY21812.1]
GT4
  NE857_28800 [USY23466.1]
  NE857_29140 [USY23474.1]
  NE857_14805 [USY22765.1]
  NE857_11160 [USY23238.1]
  NE857_15585 [USY22905.1]
  NE857_09565 [USY21828.1]
  NE857_10040 [USY21910.1]
  NE857_31740 (MshA) [USY19750.1]
  NE857_22995 [USY18176.1]
  NE857_28365 [USY19142.1]
  NE857_06005 [USY21189.1]
  NE857_08215 [USY21575.1]
  NE857_23625 [USY18285.1]
  NE857_27800 [USY19037.1]
  NE857_14185 [USY22651.1]
GT4+GT4
  NE857_28785 [USY23465.1]
GT4+GTnc
  NE857_32315 [USY19860.1]
GT20
  NE857_30745 [USY19566.1]
GT28
  NE857_12615 [USY22371.1]
  NE857_11505 (MurG) [USY22172.1]
GT39
  NE857_30000 [USY19434.1]
GT51
  NE857_00165 [USY23092.1]
  NE857_07450 [USY21437.1]
  NE857_08200 [USY21573.1]
  NE857_00950 [USY20269.1]
GT119
  NE857_25470 (RodA) [USY18615.1]
  NE857_11500 (FtsW) [USY22171.1]
  NE857_06270 [USY21227.1]
  NE857_00495 [USY20196.1]
GTnc
  NE857_06930 [USY23186.1]
  NE857_10140 [USY21929.1]
  NE857_28810 [USY19218.1]
  NE857_28245 [USY19119.1]
PL1
  NE857_10665 [USY22028.1]
  NE857_04660 [USY20943.1]
  NE857_09505 [USY21817.1]
  NE857_27950 [USY19065.1]
PL11
  NE857_14600 [USY22725.1]
CE4
  NE857_16020 [USY23305.1]
  NE857_11045 [USY23232.1]
  NE857_16025 [USY22988.1]
  NE857_11050 [USY22095.1]
CE9
  NE857_27830 (NagA) [USY19043.1]
CE14
  NE857_06430 (McA) [USY21257.1]
  NE857_24680 [USY18474.1]
  NE857_29055 (MshB) [USY19261.1]
AA10
  NE857_19015 [USY17435.1]
  NE857_00200 [USY20144.1]
  NE857_06515 [USY21272.1]
AA10+CBM2
  NE857_15075 [USY22812.1]
CBM2
  NE857_07150 [USY21384.1]
CBM2+GH18
  NE857_08040 [USY21545.1]
  NE857_08035 [USY21544.1]
CBM2+GH48
  NE857_15060 [USY22809.1]
CBM2+GH6
  NE857_15055 [USY22808.1]
CBM4+GH9+CBM2
  NE857_02575 [USY20558.1]
CBM5
  NE857_00665 [USY20220.1]
  NE857_17750 [USY17199.1]
CBM6
  NE857_29855 [USY19406.1]
CBM6+GH3
  NE857_32195 [USY19837.1]
CBM13
  NE857_22555 [USY18096.1]
CBM13+GH62
  NE857_14890 [USY23293.1]
CBM13+PL1
  NE857_26440 [USY18790.1]
CBM34+GH13
  NE857_15700 [USY22925.1]
CBM48+GH13
  NE857_15865 (TreZ) [USY22958.1]
  NE857_07430 (GlgB) [USY23196.1]
  NE857_30290 (PulA) [USY19482.1]
  NE857_20320 (GlgX) [USY17675.1]

Together, these records describe Nocardiopsis exhalans JCM11759T.